# Ncdn
Organism: Rattus norvegicus (translated from human by orthology)
Identifier: O35095
Protein name: Neurochondrin

Regulation collected from pathway and interaction resources:
1. Signalling regulators without a cited paper, each acts on Ncdn: A6J4J4 [SPIKE]
2. A0A0G2JSI8 regulates transcription of Ncdn [HTRIdb; PMID 20610535]
3. Binding partners, no direction known: A6JZW6 [HuRI, IntAct; PMID 25416956, 32296183]